Regulon: Seita.1G335800 targets
Species: Setaria italica
Database: PlantRegMap
Method: promoter scan with the factor's binding motif, no further support

Genes with the motif in their promoter (417):
Seita.3G283600, Seita.1G016100, Seita.5G470300, Seita.7G301300, Seita.7G289200, Seita.8G021800, Seita.4G169500, Seita.1G040200, Seita.7G212000, Seita.2G236000, Seita.7G269300, Seita.1G034700, Seita.9G296400, Seita.2G384100, Seita.1G220200, Seita.1G280900, Seita.4G007900, Seita.7G170300, Seita.9G304400, Seita.2G408300, Seita.5G015600, Seita.1G176000, Seita.3G246600, Seita.6G103700, Seita.3G220200,
Seita.3G111700, Seita.8G210000, Seita.9G029500, Seita.3G146000, Seita.4G056600, Seita.5G298100, Seita.8G143800, Seita.6G252100, Seita.4G002600, Seita.5G213200, Seita.6G094100, Seita.5G158400, Seita.8G164600, Seita.3G249600, Seita.3G208500, Seita.6G058800, Seita.3G346200, Seita.2G150100, Seita.8G132300, Seita.1G133400, Seita.9G103200, Seita.8G210600, Seita.7G267700, Seita.4G120300, Seita.8G068900,
Seita.2G191700, Seita.9G329100, Seita.7G130900, Seita.6G116800, Seita.2G227900, Seita.1G043800, Seita.5G303100, Seita.9G462700, Seita.6G148600, Seita.6G100600, Seita.9G144000, Seita.4G100700, Seita.3G265100, Seita.8G244800, Seita.9G182300, Seita.7G029600, Seita.1G297200, Seita.8G050000, Seita.9G416800, Seita.9G092000, Seita.3G164700, Seita.5G417400, Seita.1G136900, Seita.9G063200, Seita.3G061700,
Seita.4G142400, Seita.3G306500, Seita.6G079700, Seita.3G104500, Seita.9G154100, Seita.6G152300, Seita.6G221900, Seita.3G002600, Seita.5G208200, Seita.9G207000, Seita.2G306400, Seita.6G056200, Seita.9G356500, Seita.2G321000, Seita.4G121900, Seita.1G089700, Seita.1G337300, Seita.1G026700, Seita.4G126300, Seita.5G338900, Seita.9G391000, Seita.7G263700, Seita.3G084700, Seita.5G467000, Seita.1G076200,
Seita.2G164100, Seita.1G197900, Seita.8G070700, Seita.9G578200, Seita.9G364400, Seita.9G335600, Seita.3G097400, Seita.5G373600, Seita.1G121800, Seita.3G218400, Seita.4G003100, Seita.1G214900, Seita.9G206200, Seita.8G223100, Seita.9G521300, Seita.5G023000, Seita.7G030500, Seita.9G581100, Seita.3G264000, Seita.9G269100, Seita.1G053100, Seita.1G091300, Seita.9G555000, Seita.5G323800, Seita.2G340600,
Seita.1G041000, Seita.2G074000, Seita.1G122700, Seita.1G196800, Seita.2G167100, Seita.9G100300, Seita.2G309600, Seita.9G344000, Seita.5G114500, Seita.8G195900, Seita.8G210800, Seita.3G116000, Seita.1G326200, Seita.2G277400, Seita.8G246700, Seita.2G146400, Seita.4G093600, Seita.8G038300, Seita.4G182000, Seita.9G235600, Seita.4G032300, Seita.9G271300, Seita.5G021100, Seita.4G153400, Seita.6G166300,
Seita.4G119000, Seita.1G308300, Seita.1G007000, Seita.3G313000, Seita.2G246100, Seita.7G091500, Seita.2G029600, Seita.7G083800, Seita.4G227800, Seita.8G031600, Seita.6G051700, Seita.9G235500, Seita.8G232500, Seita.9G305700, Seita.1G178100, Seita.7G011500, Seita.4G235800, Seita.9G174300, Seita.1G192800, Seita.2G084900, Seita.2G444100, Seita.3G344900, Seita.2G149600, Seita.5G207900, Seita.9G298500,
Seita.5G442700, Seita.3G131300, Seita.5G017400, Seita.5G455700, Seita.3G270800, Seita.6G168100, Seita.5G362700, Seita.6G086300, Seita.7G179300, Seita.3G377800, Seita.4G031300, Seita.5G246100, Seita.2G080200, Seita.3G055500, Seita.1G314600, Seita.6G017900, Seita.7G305200, Seita.5G110200, Seita.7G237600, Seita.9G196100, Seita.1G148900, Seita.9G193000, Seita.3G105300, Seita.6G053300, Seita.3G161000,
Seita.2G405300, Seita.8G120300, Seita.6G109100, Seita.3G396300, Seita.4G247400, Seita.7G233400, Seita.1G157500, Seita.5G028500, Seita.3G076500, Seita.1G073300, Seita.5G278600, Seita.8G025200, Seita.6G118400, Seita.7G209200, Seita.4G257600, Seita.1G232400, Seita.7G091200, Seita.7G050900, Seita.2G143300, Seita.6G084800, Seita.9G468000, Seita.1G171200, Seita.5G003600, Seita.1G132200, Seita.9G391200,
Seita.7G276600, Seita.3G283300, Seita.5G009500, Seita.7G199000, Seita.9G003800, Seita.2G418800, Seita.9G181700, Seita.8G251200, Seita.3G190500, Seita.2G310800, Seita.2G273600, Seita.6G101400, Seita.8G081500, Seita.J004500, Seita.3G268800, Seita.6G100400, Seita.3G180400, Seita.7G274100, Seita.9G014700, Seita.4G144600, Seita.3G301400, Seita.1G158900, Seita.8G210700, Seita.8G189800, Seita.7G306000,
Seita.2G363100, Seita.3G382500, Seita.7G271100, Seita.9G329000, Seita.3G096400, Seita.9G273700, Seita.6G036100, Seita.2G258800, Seita.3G244600, Seita.9G327700, Seita.4G146800, Seita.2G151800, Seita.7G043800, Seita.1G346400, Seita.1G137000, Seita.9G138900, Seita.2G421900, Seita.9G565900, Seita.2G109700, Seita.7G038400, Seita.4G077100, Seita.2G393100, Seita.6G243500, Seita.9G402800, Seita.2G209100,
Seita.2G156100, Seita.3G292300, Seita.5G435700, Seita.9G140900, Seita.5G085300, Seita.7G038500, Seita.2G131700, Seita.7G171700, Seita.2G026600, Seita.6G006100, Seita.6G140900, Seita.9G016700, Seita.8G003100, Seita.5G196600, Seita.9G246600, Seita.5G197500, Seita.9G445100, Seita.2G170900, Seita.5G167800, Seita.6G115000, Seita.5G115400, Seita.8G211100, Seita.8G215200, Seita.2G143600, Seita.1G026600,
Seita.7G274200, Seita.2G159100, Seita.2G129500, Seita.1G069600, Seita.8G211000, Seita.2G424900, Seita.9G263300, Seita.1G370100, Seita.9G163800, Seita.5G245300, Seita.8G066300, Seita.9G465000, Seita.4G144400, Seita.6G056100, Seita.9G030400, Seita.5G032700, Seita.8G118100, Seita.2G412000, Seita.2G097100, Seita.5G135700, Seita.9G142500, Seita.3G312700, Seita.1G306600, Seita.8G109900, Seita.8G146200,
Seita.7G332200, Seita.7G298600, Seita.7G128400, Seita.7G030400, Seita.5G417500, Seita.9G519800, Seita.4G103900, Seita.9G506600, Seita.9G313300, Seita.3G258400, Seita.4G229800, Seita.8G210900, Seita.7G106300, Seita.6G018500, Seita.6G118900, Seita.7G210500, Seita.9G408500, Seita.7G300700, Seita.5G179100, Seita.9G578600, Seita.3G238700, Seita.3G235400, Seita.7G195700, Seita.6G021400, Seita.9G233100,
Seita.9G528900, Seita.1G293000, Seita.9G180100, Seita.8G097400, Seita.6G125300, Seita.9G352400, Seita.4G210500, Seita.8G134200, Seita.8G081300, Seita.5G122300, Seita.9G279100, Seita.2G180000, Seita.6G060500, Seita.5G400200, Seita.5G235700, Seita.7G168100, Seita.3G353600, Seita.7G033500, Seita.8G148300, Seita.9G487100, Seita.J002900, Seita.1G155600, Seita.2G338400, Seita.2G380600, Seita.9G429200,
Seita.9G002300, Seita.1G369200, Seita.2G016300, Seita.3G235600, Seita.3G352100, Seita.7G116900, Seita.9G514900, Seita.3G366200, Seita.9G563500, Seita.7G097800, Seita.8G056600, Seita.9G307900, Seita.7G107800, Seita.5G198500, Seita.3G133100, Seita.3G340200, Seita.5G417600, Seita.7G265800, Seita.3G383700, Seita.1G006900, Seita.7G278600, Seita.9G184500, Seita.2G155500, Seita.6G126400, Seita.9G557200,
Seita.7G230300, Seita.5G464900, Seita.2G313500, Seita.4G113900, Seita.1G073800, Seita.9G205100, Seita.9G391100, Seita.9G079100, Seita.9G074000, Seita.4G257000, Seita.1G343400, Seita.7G316100, Seita.9G078700, Seita.8G242600, Seita.9G196200, Seita.5G028100, Seita.3G298000
